Subunit: RBMX
Organism: Homo sapiens

Predicted complexes listed under this subunit:
- RBMX, ZNF326 [hu.MAP3]
- EIF4B, MAP4, RBMX [hu.MAP2]
- AVP, RBMX, KRTAP13-2, ZNF326, NIF3L1 [hu.MAP2]